Transport in Bacillus wakoensis JCM 9140
Subsystem of EMBL GEMs Bacillus wakoensis JCM 9140, a genome-scale metabolic model of Bacillus wakoensis JCM 9140. It holds 70 reactions and 72 genes.
The model file names no subsystems; reactions are grouped by the subsystem or pathway that their identifiers have in BiGG, VMH, KEGG or MetaCyc, so a group may be only a fragment of its pathway.

reaction | equation | compartment | EC | gene rule | PMID
2 Phosphoglycolate transport inout via proton symport | H+ [extracellular space] + 2-Phosphoglycolate [extracellular space] <-> 2-Phosphoglycolate [cytosol] + H+ [cytosol] | several | - | - | -
5 Methylthio D ribose transport inout via proton symport | 5-Methylthio-D-ribose [extracellular space] + H+ [extracellular space] <-> 5-Methylthio-D-ribose [cytosol] + H+ [cytosol] | several | - | - | -
L arabinitol transport via passive diffusion | L Arabinitol [extracellular space] <-> L Arabinitol [cytosol] | several | - | - | -
4 aminobenzoate extracellular to cytosol | 4-Aminobenzoate [extracellular space] <-> 4-Aminobenzoate [cytosol] | several | - | - | -
Agmatine/putrescine antiporter (periplasm) | Putrescine [cytosol] + Agmatine [periplasm] <-> Agmatine [cytosol] + Putrescine [periplasm] | several | - | WP_034750817.1 | -
L-arabinose transport via ABC system | ATP [cytosol] + H2O [cytosol] + L-Arabinose [extracellular space] -> ADP [cytosol] + L-Arabinose [cytosol] + H+ [cytosol] + Phosphate [cytosol] | several | 3.6.3.17 | WP_034746186.1 and WP_034746192.1 and WP_052002215.1 | -
Arbutin transport via PEPPyr PTS | Phosphoenolpyruvate [cytosol] + Arbutin [extracellular space] -> Arbutin 6-phosphate [cytosol] + Pyruvate [cytosol] | several | - | - | -
Beta Alanine transport in via proton symport | Beta-Alanine [extracellular space] + H+ [extracellular space] -> Beta-Alanine [cytosol] + H+ [cytosol] | several | - | WP_034750817.1 | -
R R  butanediol transport | R R 2 3 Butanediol [cytosol] <-> R R 2 3 Butanediol [extracellular space] | several | - | - | -
Cadmium transport out via ABC system | ATP [cytosol] + Cadmium [cytosol] + H2O [cytosol] -> ADP [cytosol] + H+ [cytosol] + Phosphate [cytosol] + Cadmium [extracellular space] | several | 3.6.3.46 | WP_081727748.1 | -
Choline transport via ABC system | ATP [cytosol] + H2O [cytosol] + Choline [extracellular space] -> ADP [cytosol] + Choline [cytosol] + H+ [cytosol] + Phosphate [cytosol] | several | - | WP_034742565.1 and WP_052002202.1 | -
Cobalt transport via ABC system | ATP [cytosol] + H2O [cytosol] + Co2+ [extracellular space] -> ADP [cytosol] + Co2+ [cytosol] + H+ [cytosol] + Phosphate [cytosol] | several | - | WP_034745261.1 and WP_034745263.1 and WP_034745265.1 | -
Chromate transport out via proton antiport | H+ [extracellular space] + Chromate [cytosol] -> H+ [cytosol] + Chromate [extracellular space] | several | - | WP_034745348.1 or WP_034745350.1 | -
Copper export via ATPase | ATP [cytosol] + Cu2+ [cytosol] + H2O [cytosol] -> ADP [cytosol] + H+ [cytosol] + Phosphate [cytosol] + Cu2+ [extracellular space] | several | 3.6.3.4 | WP_003321465.1 or WP_034741561.1 or WP_081727746.1 | -
D-alanine transport via proton symport | D-Alanine [extracellular space] + H+ [extracellular space] <-> D-Alanine [cytosol] + H+ [cytosol] | several | - | WP_034744099.1 or WP_034746059.1 or WP_034746217.1 or WP_034750817.1 or WP_052002130.1 | -
Dodecanoate transport via proton symport | Dodecanoate (n-C12:0) [periplasm] + H+ [periplasm] -> Dodecanoate (n-C12:0) [cytosol] + H+ [cytosol] | several | - | - | -
D-serine transport via proton symport | H+ [extracellular space] + D-Serine [extracellular space] <-> H+ [cytosol] + D-Serine [cytosol] | several | - | WP_034746217.1 or WP_034750817.1 | -
Ethanolamine transport inout via proton symport | Ethanolamine [extracellular space] + H+ [extracellular space] -> Ethanolamine [cytosol] + H+ [cytosol] | several | - | WP_034742019.1 | -
Iron (II) transport via ABC system | ATP [cytosol] + H2O [cytosol] + Fe2+ [extracellular space] -> ADP [cytosol] + Fe2+ [cytosol] + H+ [cytosol] + Phosphate [cytosol] | several | - | WP_034744972.1 or WP_034745539.1 | -
Galactitol transport via PEP:Pyr PTS | Phosphoenolpyruvate [cytosol] + Galactitol [extracellular space] -> Galactitol 1-phosphate [cytosol] + Pyruvate [cytosol] | several | - | - | -
D-gluconate transport via proton symport, reversible | D-Gluconate [extracellular space] + H+ [extracellular space] <-> D-Gluconate [cytosol] + H+ [cytosol] | several | - | WP_034751440.1 | -
D-glucuronate transport via proton symport, reversible | D-Glucuronate [extracellular space] + H+ [extracellular space] <-> D-Glucuronate [cytosol] + H+ [cytosol] | several | - | - | -
L-glutamine transport via ABC system | ATP [cytosol] + H2O [cytosol] + L-Glutamine [extracellular space] -> ADP [cytosol] + L-Glutamine [cytosol] + H+ [cytosol] + Phosphate [cytosol] | several | 3.6.3.21 | WP_034746077.1 and WP_034746254.1 and WP_052002471.1 | -
L-glutamate transport via ABC system | ATP [cytosol] + H2O [cytosol] + L-Glutamate [extracellular space] -> ADP [cytosol] + L-Glutamate [cytosol] + H+ [cytosol] + Phosphate [cytosol] | several | 3.6.3.21 | WP_034746254.1 and WP_034746257.1 | -
Glycine betaine transport via ABC system | ATP [cytosol] + H2O [cytosol] + Glycine betaine [extracellular space] -> ADP [cytosol] + Glycine betaine [cytosol] + H+ [cytosol] + Phosphate [cytosol] | several | - | (WP_034742565.1 and WP_052002202.1) or (WP_034741390.1 and WP_034745802.1 and WP_034746536.1) | -
Glycine betaine transport via proton symport, reversible | Glycine betaine [extracellular space] + H+ [extracellular space] <-> Glycine betaine [cytosol] + H+ [cytosol] | several | - | WP_034750125.1 or WP_081727700.1 | -
Hexadecanoate transport via proton symport | H+ [periplasm] + Hexadecanoate (n-C16:0) [periplasm] -> H+ [cytosol] + Hexadecanoate (n-C16:0) [cytosol] | several | - | WP_034748120.1 | -
Hexanesulfonate transport via ABC system | ATP [cytosol] + H2O [cytosol] + Hexanesulfonate [extracellular space] -> ADP [cytosol] + H+ [cytosol] + Phosphate [cytosol] + Hexanesulfonate [cytosol] | several | - | WP_034747412.1 and WP_034749961.1 and WP_052002374.1 | -
Mercury transport | Hg2+ [extracellular space] <-> Hg2+ [cytosol] | several | - | WP_034741559.1 | -
L histidine reversible transport via proton symport | H+ [extracellular space] + L-Histidine [extracellular space] <-> H+ [cytosol] + L-Histidine [cytosol] | several | - | WP_034750817.1 | -
Hydroquinone transport inout via proton symport | H+ [extracellular space] + Hydroquinone [extracellular space] <-> H+ [cytosol] + Hydroquinone [cytosol] | several | - | - | -
L isoleucine reversible transport via proton symport | H+ [extracellular space] + L-Isoleucine [extracellular space] <-> H+ [cytosol] + L-Isoleucine [cytosol] | several | - | WP_034744106.1 | -
Potassium transport via uniport (facilitated diffusion) | Potassium [extracellular space] -> Potassium [cytosol] | several | - | WP_034750223.1 | -
L leucine reversible transport via proton symport | H+ [extracellular space] + L-Leucine [extracellular space] <-> H+ [cytosol] + L-Leucine [cytosol] | several | - | WP_034744106.1 | -
Malate HNa lactate antiporter | L-Lactate [cytosol] + Sodium [cytosol] + 2 H+ [extracellular space] + L-Malate [extracellular space] -> 2 H+ [cytosol] + L-Malate [cytosol] + L-Lactate [extracellular space] + Sodium [extracellular space] | several | - | WP_034748696.1 | -
Namalate symporter | L-Malate [extracellular space] + Sodium [extracellular space] -> L-Malate [cytosol] + Sodium [cytosol] | several | - | WP_034747065.1 | -
Maltose transport via ABC system | ATP [cytosol] + H2O [cytosol] + Maltose [extracellular space] -> ADP [cytosol] + H+ [cytosol] + Maltose [cytosol] + Phosphate [cytosol] | several | 3.6.3.19 | WP_034748541.1 and WP_034748544.1 and WP_034748547.1 | -
L-methionine transport via ABC system | ATP [cytosol] + H2O [cytosol] + L-Methionine [extracellular space] -> ADP [cytosol] + H+ [cytosol] + L-Methionine [cytosol] + Phosphate [cytosol] | several | - | WP_034743936.1 and WP_034743939.1 and WP_034743942.1 | -
Magnesium transport in/out via permease (no H+) | Magnesium [extracellular space] -> Magnesium [cytosol] | several | - | WP_034746071.1 | -
Manganese transport via ABC system | ATP [cytosol] + H2O [cytosol] + Mn2+ [extracellular space] -> ADP [cytosol] + H+ [cytosol] + Mn2+ [cytosol] + Phosphate [cytosol] | several | 3.6.3.35 | WP_034742186.1 and WP_034742189.1 | -
Mannitol transport via PEP:Pyr PTS | Phosphoenolpyruvate [cytosol] + D-Mannitol [extracellular space] -> D-Mannitol 1-phosphate [cytosol] + Pyruvate [cytosol] | several | - | - | -
Methanesulfonate transport via ABC system | ATP [cytosol] + H2O [cytosol] + Methanesulfonate [extracellular space] -> ADP [cytosol] + H+ [cytosol] + Methanesulfonate [cytosol] + Phosphate [cytosol] | several | - | WP_034747412.1 and WP_034749961.1 and WP_052002374.1 | -
Sodium proton antiporter (H:NA is 2) | Sodium [cytosol] + 2 H+ [extracellular space] -> 2 H+ [cytosol] + Sodium [extracellular space] | several | - | WP_034749910.1 | -
Ammonia ireversible transport (periplasm) | H+ [periplasm] + Ammonium [periplasm] -> H+ [cytosol] + Ammonium [cytosol] | several | - | WP_034747113.1 or WP_081727675.1 | -
Nickel transport via ABC system | ATP [cytosol] + H2O [cytosol] + Nickel [extracellular space] -> ADP [cytosol] + H+ [cytosol] + Nickel [cytosol] + Phosphate [cytosol] | several | 3.6.3.24 | WP_034741986.1 and WP_034741989.1 and WP_034741992.1 and WP_034741994.1 and WP_034751507.1 | -
Nitrite transport out via proton antiport | Nitrite [cytosol] + H+ [extracellular space] -> H+ [cytosol] + Nitrite [extracellular space] | several | - | WP_052002075.1 | -
Nitrate transport in via proton symport | H+ [extracellular space] + Nitrate [extracellular space] -> H+ [cytosol] + Nitrate [cytosol] | several | - | WP_052002075.1 | -
Nitrate transport in via nitrite antiport | Nitrite [cytosol] + Nitrate [extracellular space] -> Nitrate [cytosol] + Nitrite [extracellular space] | several | - | WP_052002075.1 | -
O-antigen unit (O5) translocase | H+ [periplasm] + Undecaprenyl diphosphate galactose-rhamnose-mannose-abequose-acetyl [cytosol] -> H+ [cytosol] + Undecaprenyl diphosphate galactose-rhamnose-mannose-abequose-acetyl [periplasm] | several | - | - | -
O-antigen unit (O5) translocase | Undecaprenyl diphosphate galactose-rhamnose-mannose-abequose-acetyl [periplasm] -> Undecaprenyl diphosphate galactose-rhamnose-mannose-abequose-acetyl [extracellular space] | several | - | - | -
L phenylalanine reversible transport via proton symport | H+ [extracellular space] + L-Phenylalanine [extracellular space] <-> H+ [cytosol] + L-Phenylalanine [cytosol] | several | - | WP_034750817.1 | -
Phosphate transport via ABC system | ATP [cytosol] + H2O [cytosol] + Phosphate [extracellular space] -> ADP [cytosol] + H+ [cytosol] + 2 Phosphate [cytosol] | several | 3.6.3.27 | WP_034745764.1 and WP_034745767.1 and WP_034745770.1 and WP_034745772.1 | -
Phosphate transport in/out via three Na+ symporter | 3 Sodium [extracellular space] + Phosphate [extracellular space] -> 3 Sodium [cytosol] + Phosphate [cytosol] | several | - | WP_034742659.1 or WP_034747427.1 | -
L-proline transport via ABC system | ATP [cytosol] + H2O [cytosol] + L-Proline [extracellular space] -> ADP [cytosol] + H+ [cytosol] + Phosphate [cytosol] + L-Proline [cytosol] | several | - | (WP_034742565.1 and WP_052002202.1) or (WP_034741390.1 and WP_034745802.1 and WP_034746536.1) | -
Raffinose transport in via proton symport | H+ [extracellular space] + Raffinose [extracellular space] -> H+ [cytosol] + Raffinose [cytosol] | several | - | - | -
L serine reversible transport via proton symport | H+ [extracellular space] + L-Serine [extracellular space] <-> H+ [cytosol] + L-Serine [cytosol] | several | - | WP_034750817.1 | -
Sulfate transport in via proton symport | H+ [extracellular space] + Sulfate [extracellular space] -> H+ [cytosol] + Sulfate [cytosol] | several | - | WP_034745757.1 or WP_052002154.1 | -
Sulfur diffusion | Sulfur [extracellular space] <-> Sulfur [cytosol] | several | - | none (spontaneous) | -
Tartrate/succinate antiporter | Succinate [cytosol] + L-tartrate [extracellular space] <-> L-tartrate [cytosol] + Succinate [extracellular space] | several | - | - | -
Taurine transport via ABC system | ATP [cytosol] + H2O [cytosol] + Taurine [extracellular space] -> ADP [cytosol] + H+ [cytosol] + Phosphate [cytosol] + Taurine [cytosol] | several | 3.6.3.36 | WP_034747412.1 and WP_034749961.1 and WP_052002374.1 | -
Thymine transport inout via proton symport | H+ [extracellular space] + Thymine [extracellular space] <-> H+ [cytosol] + Thymine [cytosol] | several | - | - | -
Trehalose transport via PEP:Pyr PTS | Phosphoenolpyruvate [cytosol] + Trehalose [extracellular space] -> Pyruvate [cytosol] + Alpha,alpha'-Trehalose 6-phosphate [cytosol] | several | 2.7.1.69 | - | -
L tryptophan reversible transport via proton symport | H+ [extracellular space] + L-Tryptophan [extracellular space] <-> H+ [cytosol] + L-Tryptophan [cytosol] | several | - | WP_034750817.1 | -
L tyrosine reversible transport via proton symport | H+ [extracellular space] + L-Tyrosine [extracellular space] <-> H+ [cytosol] + L-Tyrosine [cytosol] | several | - | WP_034750817.1 | -
Uracil transport in via proton symport | H+ [extracellular space] + Uracil [extracellular space] -> H+ [cytosol] + Uracil [cytosol] | several | - | WP_034740794.1 or WP_034744070.1 | -
L valine reversible transport via proton symport | H+ [extracellular space] + L-Valine [extracellular space] <-> H+ [cytosol] + L-Valine [cytosol] | several | - | WP_034744106.1 | -
D-xylose transport in via proton symport | H+ [extracellular space] + D-Xylose [extracellular space] -> H+ [cytosol] + D-Xylose [cytosol] | several | - | WP_052002095.1 | -
Zinc transport via ABC system | ATP [cytosol] + H2O [cytosol] + Zinc [extracellular space] -> ADP [cytosol] + H+ [cytosol] + Phosphate [cytosol] + Zinc [cytosol] | several | 3.6.3.5 | WP_034742186.1 and WP_034742189.1 | -
Calcium efflux  via ABC system | ATP [cytosol] + Calcium [cytosol] + H2O [cytosol] -> ADP [cytosol] + H+ [cytosol] + Phosphate [cytosol] + Calcium [extracellular space] | several | 3.6.3, 3.6.3.8 | WP_034740821.1 | -
Citrate transport in via Ca complex | Calcium [extracellular space] + Citrate [extracellular space] + H+ [extracellular space] -> Calcium [cytosol] + Citrate [cytosol] + H+ [cytosol] | several | - | WP_034749445.1 | -